Organism: Galdieria sulphuraria
Source: MapMan bin assignment (Mercator4 X4, Ensembl Plants 39)

Genes assigned to this bin (1):
- Gasu_50250 (ubiquitin-conjugating enzyme E2)

MapMan bin: Protein degradation > peptide tagging > Ubiquitin (UBQ)-anchor addition (ubiquitylation) > UBQ-ligase E3 activities > Cullin-based ubiquitylation complexes > CUL4-DDB1 ubiquitination complexes > COP10-DET1 (CDD) subcomplex > COP10 E2 conjugating component
Identifier: 19.4.1.5.4.3.2.1
Parent bin: Protein degradation > peptide tagging > Ubiquitin (UBQ)-anchor addition (ubiquitylation) > UBQ-ligase E3 activities > Cullin-based ubiquitylation complexes > CUL4-DDB1 ubiquitination complexes > COP10-DET1 (CDD) subcomplex
